One subsystem of panAsp_v2_187_50_1385 (panAsp-GEM), a genome-scale metabolic model of Aspergillus oryzae: 3 reactions and 1 gene.

1. Formate:tetrahydrofolate ligase (ADP-forming), EC 6.3.4.3
   ATP + formate + tetrahydrofolate ⇌ ADP + 10-formyltetrahydrofolate + phosphate  (cytoplasm)
   Genes: cluster_5693
   Note: Added from OtherAsp via addRxnsAndMets()

2. 5,10-Methenyltetrahydrofolate 5-hydrolase (decyclizing), EC 3.5.4.9
   H2O + 5,10-methenyltetrahydrofolate ⇌ 10-formyltetrahydrofolate + hydrogen  (cytoplasm)
   Genes: cluster_5693
   Note: Added from OtherAsp via addRxnsAndMets()

3. 5,10-methylenetetrahydrofolate:NADP+ oxidoreductase, EC 1.5.1.5
   5,10-methylenetetrahydrofolate + NADP(+) ⇌ 5,10-methenyltetrahydrofolate + NADPH  (cytoplasm)
   Genes: cluster_5693
   Note: Added from OtherAsp via addRxnsAndMets()

Subsystem: One carbon pool by folate